EMBL GEMs Rubritepida flocculans DSM 14296: Fatty acid activation
Organism: Rubritepida flocculans DSM 14296
3 reactions and 4 genes.
The model file names no subsystems; reactions are grouped by the subsystem or pathway that their identifiers have in BiGG, VMH, KEGG or MetaCyc, so a group may be only a fragment of its pathway.

1. Fatty acid  CoA ligase  hexadecanoate (FACOAL160), EC 6.2.1.3
   ATP + CoA + Hexadecanoate (n-C16:0) → AMP + Palmitoyl-CoA (n-C16:0CoA) + Diphosphate  (cytosol)
   Genes: WP_027283202.1 or WP_027283220.1 or WP_027283543.1 or WP_027285495.1

2. Fatty acid  CoA ligase  hexadecenoate (FACOAL161)
   ATP + CoA + Hexadecenoate (n-C16:1) → AMP + Hexadecenoyl-CoA (n-C16:1CoA) + Diphosphate  (cytosol)
   Genes: WP_027283543.1 or WP_027285495.1

3. Fatty acid  CoA ligase  octadecenoate (FACOAL181)
   ATP + CoA + Octadecenoate (n-C18:1) → AMP + Octadecenoyl-CoA (n-C18:1CoA) + Diphosphate  (cytosol)
   Genes: WP_027283543.1 or WP_027285495.1